DUMP biosynthesis in Oryza punctata

Class: Pyrimidine metabolism. Proteins placed by automatic annotation (unreviewed entries).

Sub-pathway: dUMP from dCTP (dUTP route)
Step 2 of 2: dUTP diphosphatase (EC 3.6.1.23). Genes: OPUNC03G26410 (A0A0E0KH91)
  dUTP + H2O = dUMP + diphosphate + H(+) [RHEA:10248]
